Organism: Flavobacterium hydrophilum. Proteins placed by automatic annotation (unreviewed entries).

Member: 6-carboxytetrahydropterin synthase (EC 4.1.2.50). Genes: DMB68_15005 (A0A2V4C180), DMB68_16880 (A0A2V4C203)
  7,8-dihydroneopterin 3'-triphosphate + H2O = 6-carboxy-5,6,7,8-tetrahydropterin + triphosphate + acetaldehyde + 2 H(+) [RHEA:27966]
Member: 7-carboxy-7-deazaguanine synthase (EC 4.3.99.3). Genes: queE (DMB68_15550, A0A2V4C1V3)
  6-carboxy-5,6,7,8-tetrahydropterin + H(+) = 7-carboxy-7-carbaguanine + NH4(+) [RHEA:27974]

Pathway: 7-cyano-7-deazaguanine biosynthesis (purine metabolism) in Flavobacterium hydrophilum.
